A KEGG organism pathway
Organism: Cryptosporidium hominis (Eukaryotes > Protists > Alveolates > Apicomplexans)
The steps and any description are KEGG's general ones. This genome's genes are matched to them by orthology.

## Reactions
- (Glc)3 (GlcNAc)2 (Man)9 (PP-Dol)1 + Protein asparagine => Dolichyl diphosphate + (Glc)3 (GlcNAc)2 (Man)9 (Asn)1. Protein asparagine + G00008 <=> Dolichyl diphosphate + G00009 (R05976, EC 2.4.99.18). Catalysed by dolichyl-diphosphooligosaccharide---protein glycosyltransferase: Chro.60239; dolichyl-diphosphooligosaccharide---protein glycosyltransferase subunit 1 (ribophorin I): Chro.60585; dolichyl-diphosphooligosaccharide---protein glycosyltransferase subunit 2 (ribophorin II): Chro.70567; dolichyl-diphosphooligosaccharide---protein glycosyltransferase subunit DAD1/OST2: Chro.50149; dolichyl-diphosphooligosaccharide---protein glycosyltransferase subunit DDOST/WBP1: Chro.20179; dolichyl-diphosphooligosaccharide---protein glycosyltransferase subunit MAGT1/TUSC3: Chro.80596.
- UDP-N-acetyl-D-glucosamine + N-Acetyl-D-glucosaminyldiphosphodolichol <=> UDP + N,N'-Chitobiosyldiphosphodolichol (R05970, EC 2.4.1.141). Catalysed by beta-1,4-N-acetylglucosaminyltransferase: Chro.70549.
- GDP-D-mannose + N,N'-Chitobiosyldiphosphodolichol <=> GDP + G00003 (R05972, EC 2.4.1.142). Catalysed by beta-1,4-mannosyltransferase: Chro.70211.
- GDP-D-mannose + G00003 <=> GDP + G00004 (R05973, EC 2.4.1.132). Catalysed by alpha-1,3/alpha-1,6-mannosyltransferase: Chro.10033.
- G00005 + GDP-D-mannose <=> G10526 + GDP (R06127, EC 2.4.1.131). Catalysed by alpha-1,2-mannosyltransferase: Chro.40340.
- G10526 + GDP-D-mannose <=> G00006 + GDP (R06128, EC 2.4.1.131). Catalysed by alpha-1,2-mannosyltransferase: Chro.40340.
- GDP-D-mannose + G00004 <=> GDP + G00005 (R06238, EC 2.4.1.257). Catalysed by alpha-1,3/alpha-1,6-mannosyltransferase: Chro.10033.

Name of this pathway: Various types of N-glycan biosynthesis - Cryptosporidium hominis
KEGG pathway cho00513
Class: Metabolism > Glycan biosynthesis and metabolism

## Modules complete in this genome
- N-glycosylation by oligosaccharyltransferase (M00072)
